CMP-3-deoxy-D-manno-octulosonate biosynthesis in Acidithiobacillus caldus ATCC 51756

Class: Nucleotide-sugar biosynthesis. Proteins placed by automatic annotation (unreviewed entries).

Sub-pathway: CMP-3-deoxy-D-manno-octulosonate from 3-deoxy-D-manno-octulosonate and CTP
Step 1 of 1: 3-deoxy-manno-octulosonate cytidylyltransferase (EC 2.7.7.38). Genes: kdsB (Acaty_c0353, A0A059ZRX1)
  3-deoxy-alpha-D-manno-oct-2-ulosonate + CTP = CMP-3-deoxy-beta-D-manno-octulosonate + diphosphate [RHEA:23448]
